S-adenosylmethioninamine biosynthesis in Castanea mollissima

Class: Amine and polyamine biosynthesis. Proteins placed by automatic annotation (unreviewed entries).

Sub-pathway: S-adenosylmethioninamine from S-adenosyl-L-methionine
Step 1 of 1: adenosylmethionine decarboxylase (EC 4.1.1.50). Genes: CMV_029134 (A0A8J4Q6F5), CMV_029904 (A0A8J4Q729), CMV_004251 (A0A8J4RUK2), CMV_010059 (A0A8J4VQ50)
  S-adenosyl-L-methionine + H(+) = S-adenosyl 3-(methylsulfanyl)propylamine + CO2 [RHEA:15981]
